L-lysine biosynthesis via DAP pathway in Halonotius aquaticus

Class: Amino-acid biosynthesis. Proteins placed by automatic annotation (unreviewed entries).

Sub-pathway: (S)-tetrahydrodipicolinate from L-aspartate
Step 1 of 4: aspartate kinase (EC 2.7.2.4). Genes: DM826_11090 (A0A3A6Q4M1)
  L-aspartate + ATP = 4-phospho-L-aspartate + ADP [RHEA:23776]
Step 3 of 4: 4-hydroxy-tetrahydrodipicolinate synthase (EC 4.3.3.7). Genes: dapA (DM826_02965, A0A3A6PXW5)
  L-aspartate 4-semialdehyde + pyruvate = (2S,4S)-4-hydroxy-2,3,4,5-tetrahydrodipicolinate + H2O + H(+) [RHEA:34171]
Step 4 of 4: 4-hydroxy-tetrahydrodipicolinate reductase (EC 1.17.1.8). Genes: dapB (DM826_02970, A0A3A6Q1X9)
  (S)-2,3,4,5-tetrahydrodipicolinate + NADP(+) + H2O = (2S,4S)-4-hydroxy-2,3,4,5-tetrahydrodipicolinate + NADPH + H(+) [RHEA:35331]
  (S)-2,3,4,5-tetrahydrodipicolinate + NAD(+) + H2O = (2S,4S)-4-hydroxy-2,3,4,5-tetrahydrodipicolinate + NADH + H(+) [RHEA:35323]

Sub-pathway: L-lysine from DL-2,6-diaminopimelate
Step 1 of 1: diaminopimelate decarboxylase (EC 4.1.1.20). Genes: lysA (DM826_02985, A0A3A6PQR4)
  meso-2,6-diaminopimelate + H(+) = L-lysine + CO2 [RHEA:15101]
